Ubiquinone biosynthesis in Aerosticca soli Dysh456

Genome GCF_003967035.1 (Gammaproteobacteria); 7 of 9 orthologous groups present.

- UbiA, 4-hydroxybenzoate polyprenyltransferase (COG0382; EC 2.5.1.39): ALSL_RS01525 (WP_231700262.1, 301 aa)
  an all-trans-polyprenyl diphosphate + 4-hydroxybenzoate = a 4-hydroxy-3-(all-trans-polyprenyl)benzoate + diphosphate
- UbiD, 3-polyprenyl-4-hydroxybenzoate decarboxylase catalytic subunit (COG0043; EC 4.1.1.98): ALSL_RS04385 (WP_126536802.1, 491 aa)
  a 4-hydroxy-3-(all-trans-polyprenyl)benzoate + H(+) = a 2-(all-trans-polyprenyl)phenol + CO2
- UbiX, 3-polyprenyl-4-hydroxybenzoate decarboxylase partner subunit (COG0163; EC 2.5.1.129): ALSL_RS04370 (WP_126536796.1, 208 aa)
  dimethylallyl phosphate + FMNH2 = prenylated FMNH2 + phosphate
- UbiH, 2-polyprenyl-6-methoxyphenol hydroxylase (COG0654; EC 1.14.13.240): ALSL_RS05425 (WP_126537178.1, 401 aa), ALSL_RS05430 (WP_126537180.1, 403 aa), ALSL_RS09560 (WP_126538659.1, 457 aa), ALSL_RS09725 (WP_126538707.1, 416 aa), ALSL_RS11515 (WP_126539307.1, 402 aa), ALSL_RS11520 (WP_126539309.1, 408 aa)
  a 2-(all-trans-polyprenyl)phenol + NADPH + O2 + H(+) = a 3-(all-trans-polyprenyl)benzene-1,2-diol + NADP(+) + H2O
- AarF, Probable protein kinase of UbiI (COG0661): ALSL_RS00095 (WP_126535492.1, 562 aa), ALSL_RS11700 (WP_126539378.1, 551 aa)
- UbiG, 2-polyprenyl-6-hydroxyphenol methylase (COG2227; EC 2.1.1.222): ALSL_RS06925 (WP_126537725.1, 251 aa), ALSL_RS08040 (WP_126538104.1, 223 aa), ALSL_RS08775 (WP_126538376.1, 236 aa), ALSL_RS13555 (WP_161970918.1, 269 aa)
  a 3-(all-trans-polyprenyl)benzene-1,2-diol + S-adenosyl-L-methionine = a 2-methoxy-6-(all-trans-polyprenyl)phenol + S-adenosyl-L-homocysteine + H(+)
- COQ7, Demethoxyubiquinone hydroxylase (COG2941; EC 1.14.99.60): ALSL_RS11370 (WP_161970958.1, 217 aa)
  a 5-methoxy-2-methyl-3-(all-trans-polyprenyl)benzene-1,4-diol + AH2 + O2 = a 3-demethylubiquinol + A + H2O
Not found in this genome: UbiC (COG3161), COQ4 (COG5031)
